Phospholipid biosynthesis in Salinibacter ruber M8

Genome GCF_000090405.2 (Other_Bacteria); 5 of 8 orthologous groups present.

- PlsC, 1-acyl-sn-glycerol-3-phosphate acyltransferase (COG0204; EC 2.3.1.51): SRM_RS08390 (WP_013061927.1, 225 aa), SRM_RS12930 (WP_231847148.1, 296 aa)
  a 1-acyl-sn-glycero-3-phosphate + an acyl-CoA = a 1,2-diacyl-sn-glycero-3-phosphate + CoA
- CdsA, CDP-diglyceride synthetase (COG0575; EC 2.7.7.41): SRM_RS09875 (WP_013062171.1, 272 aa)
  a 1,2-diacyl-sn-glycero-3-phosphate + CTP + H(+) = a CDP-1,2-diacyl-sn-glycerol + diphosphate
- Psd, Phosphatidylserine decarboxylase (COG0688; EC 4.1.1.65): SRM_RS06090 (WP_013061553.1, 245 aa)
  a 1,2-diacyl-sn-glycero-3-phospho-L-serine + H(+) = a 1,2-diacyl-sn-glycero-3-phosphoethanolamine + CO2
- PgsA, Phosphatidylglycerophosphate synthase (COG0558; EC 2.7.8.5): SRM_RS07755 (WP_011404053.1, 201 aa), SRM_RS12290 (WP_011404899.1, 200 aa)
  a CDP-1,2-diacyl-sn-glycerol + sn-glycerol 3-phosphate = a 1,2-diacyl-sn-glycero-3-phospho-(1'-sn-glycero-3'-phosphate) + CMP + H(+)
- PgpB, Membrane-associated phospholipid phosphatase (COG0671; EC 3.1.3.27): SRM_RS08905 (WP_013062021.1, 251 aa)
  a 1,2-diacyl-sn-glycero-3-phospho-(1'-sn-glycero-3'-phosphate) + H2O = a 1,2-diacyl-sn-glycero-3-phospho-(1'-sn-glycerol) + phosphate
Not found in this genome: PlsB (COG2937), Cls (COG1502), PgpA (COG1267)
